Nutrient uptake > sulfur assimilation > sulfate assimilation > (phospho)adenosine phosphosulfate reductase (APR)
Vaccinium macrocarpon, MapMan bin assignment (PLAZA 5.0)

Identifier: 25.2.1.3
Parent bin: Nutrient uptake > sulfur assimilation > sulfate assimilation

Genes assigned to this bin (2):
- vmacro02225
- vmacro22536
